Pathway: Folate transport and metabolism - Fusobacterium animalis 7_1
KEGG pathway fne04981
Organism: Fusobacterium animalis 7_1 (Prokaryotes > Bacteria > Fusobacteriota > Fusobacterium)
Genes are placed on KEGG's reference pathway by orthology. The organism may not use every step.
Class: Organismal Systems > Digestive system

Genes
FSDG_00561: 5-formyltetrahydrofolate cyclo-ligase [K01934; EC 6.3.3.2]
FSDG_01326: hypothetical protein [K00287; EC 1.5.1.3]
FSDG_01327: thymidylate synthase [K00560; EC 2.1.1.45]
FSDG_02060: methionine synthase [K00548; EC 2.1.1.13]
